Urate degradation in Amycolatopsis albispora

Class: Purine metabolism. Proteins placed by automatic annotation (unreviewed entries).

Sub-pathway: (S)-allantoin from urate
Step 1 of 3: factor independent urate hydroxylase (EC 1.7.3.3). Genes: A4R43_06035 (A0A344L270), A4R43_18575 (A0A344L8A2)
  urate + O2 + H2O = 5-hydroxyisourate + H2O2 [RHEA:21368]
